Organism: Brassica oleracea
Source: MapMan bin assignment (PLAZA 5.0)

Oxidoreductase (2):
BolC3t20343H, BolC1t00315H

Isomerase (2):
BolC2t09326H, BolC6t40002H

Isomerase (1):
BolC5t33329H

MapMan bin: Protein modification > cysteine disulfide formation > chloroplast
Identifier: 18.12.2
Parent bin: Protein modification > cysteine disulfide formation
Child terms with annotated genes: Protein modification > cysteine disulfide formation > chloroplast > thiol-disulfide oxidoreductase (LTO1) (2); Protein modification > cysteine disulfide formation > chloroplast > protein disulfide isomerase (LQY1) (2); Protein modification > cysteine disulfide formation > chloroplast > protein disulfide isomerase (SCO2/CYO1) (1)
